Path2Models BMID000000142791: Ascorbate and aldarate metabolism
Organism: Natrinema sp. (strain J7-2)
2 reactions and 2 genes.
The model assigns no subsystems; reactions are grouped by the KEGG pathway of their KEGG reaction, so a group may be only a fragment of its pathway. Arrows are two-way because the pipeline did not curate directions.

reaction | equation | compartment | EC | gene rule | PMID
MNXR24865_i: UDP-glucose:NAD+ 6-oxidoreductase | H2O + UDP-D-glucose(2-) + 2 NAD(+) <-> 3 H(+) + 2 NADH(2-) + UDP-alpha-D-glucuronate(3-) | intracellular | 1.1.1.22 | NJ7G_1732 | -
MNXR30752_i: R07677 | H2O + L-ascorbate-6-phosphate <-> H(+) + 3-dehydro-L-gulonate 6-phosphate | intracellular | 3.1.1.- | NJ7G_3011 | -

Genes: NJ7G_1732, NJ7G_3011